Organism: Roseobacter litoralis Och 149. Proteins placed by automatic annotation (unreviewed entries).

Other members. Genes: efp (RLO149_c029740, F7ZHY0)

Pathway: polypeptide chain elongation (protein biosynthesis) in Roseobacter litoralis Och 149.
